# DNA damage response > base excision repair (BER) > apurinic/apyrimidinic (AP) endonuclease activities

Organism: Phyllostachys edulis
Source: MapMan bin assignment (PLAZA 5.0)

DNA damage response > base excision repair (BER) > apurinic/apyrimidinic (AP) endonuclease activities > AP-endonuclease (APE1) (1):
- PH02Gene26314

DNA damage response > base excision repair (BER) > apurinic/apyrimidinic (AP) endonuclease activities > AP-endonuclease (APE2) (1):
- PH02Gene31534

DNA damage response > base excision repair (BER) > apurinic/apyrimidinic (AP) endonuclease activities > AP-endonuclease (ARP) (3):
- PH02Gene28852
- PH02Gene03871
- PH02Gene28853

Identifier: 14.5.10
Parent bin: DNA damage response > base excision repair (BER)
Child terms with annotated genes: DNA damage response > base excision repair (BER) > apurinic/apyrimidinic (AP) endonuclease activities > AP-endonuclease (APE1) (1); DNA damage response > base excision repair (BER) > apurinic/apyrimidinic (AP) endonuclease activities > AP-endonuclease (APE2) (1); DNA damage response > base excision repair (BER) > apurinic/apyrimidinic (AP) endonuclease activities > AP-endonuclease (ARP) (3)
